DUMP biosynthesis in Sphingobium ummariense RL-3

Class: Pyrimidine metabolism. Proteins placed by automatic annotation (unreviewed entries).

Sub-pathway: dUMP from dCTP (dUTP route)
Step 1 of 2: dCTP deaminase (EC 3.5.4.13). Genes: dcd (M529_21010, T0IN16)
  dCTP + H2O + H(+) = dUTP + NH4(+) [RHEA:22680]
Step 2 of 2: dUTP diphosphatase (EC 3.6.1.23). Genes: dut (M529_00330, T0KBJ4)
  dUTP + H2O = dUMP + diphosphate + H(+) [RHEA:10248]
